Peptidoglycan recycling in Melaminivora suipulveris

Class: Cell wall biogenesis. Proteins placed by automatic annotation (unreviewed entries).

Member: anhydro-N-acetylmuramic acid kinase (EC 2.7.1.170). Genes: anmK (C6568_05165, A0A2R3QAA0)
  1,6-anhydro-N-acetyl-beta-muramate + ATP + H2O = N-acetyl-D-muramate 6-phosphate + ADP + H(+) [RHEA:24952]
Member: UDP-N-acetylmuramate L-alanyl-gamma-D-glutamyl-meso-2,6-diaminoheptanedioate ligase (EC 6.3.2.45). Genes: mpl (C6568_11905, A0A2R3QH49)
  UDP-N-acetyl-alpha-D-muramate + L-alanyl-gamma-D-glutamyl-meso-2,6-diaminopimelate + ATP = UDP-N-acetyl-alpha-D-muramoyl-L-alanyl-gamma-D-glutamyl-meso-2,6-diaminopimelate + ADP + phosphate + H(+) [RHEA:29563]
Other members. Genes: nagZ (C6568_03090, A0A2R3Q996)
